One subsystem of EMBL GEMs Silicibacter lacuscaerulensis ITI 1157, a genome-scale metabolic model of Silicibacter lacuscaerulensis ITI 1157: 17 reactions and 10 genes.
The model file names no subsystems; reactions are grouped by the subsystem or pathway that their identifiers have in BiGG, VMH, KEGG or MetaCyc, so a group may be only a fragment of its pathway.

- L-Lysine + O2 => CO2 + H+ + H2O + 5-Aminopentanamide in the cytosol. Lysine oxygenase (EC 1.13.12.2), no gene assigned.
- H2O + 5-Aminopentanamide => 5-Aminopentanoate + Ammonia in the cytosol. APENTAMAH (EC 3.5.1.30), no gene assigned.
- 2-Oxoglutarate + 5-Aminopentanoate <=> L-Glutamate + 5-Oxopentanoate in the cytosol. 5-aminopentanoate:2-oxoglutarate aminotransferase (EC 2.6.1.48), no gene assigned.
- L-Glutamate + 2 Oxoadipate <=> 2-Oxoglutarate + L 2 Aminoadipate in the cytosol. 2 aminoadipate transaminase (EC 2.6.1.39), no gene assigned.
- 2-Oxoglutarate + D-Lysine <=> D-Glutamate + 6-Amino-2-oxohexanoate in the cytosol. D Lysine2 oxoglutarate aminotransferase, encoded by WP_005979441.1.
- 6-Amino-2-oxohexanoate <=> H2O + Delta1-Piperideine-2-carboxylate in the cytosol. PPD2CSPp spontaneous cyclization reaction, no gene assigned.
- H+ + NADPH + Delta1-Piperideine-2-carboxylate => NADP+ + L-Pipecolate in the cytosol. L PipecolateNADP 2 oxidoreductase (EC 1.5.1.21), encoded by WP_005977098.1.
- O2 + L-Pipecolate => H+ + Hydrogen peroxide + 2,3,4,5-Tetrahydropyridine-2-carboxylate in the cytosol. L Pipecolateoxygen 1 6 oxidoreductase (EC 1.5.3.7), encoded by WP_005978489.1.
- H+ + H2O + 2,3,4,5-Tetrahydropyridine-2-carboxylate <=> L 2 Aminoadipate 6 semialdehyde in the cytosol. AAPSAS (EC 1.2.1.31, 1.4.1.18), no gene assigned.
- H2O + NAD+ + L 2 Aminoadipate 6 semialdehyde => 2 H+ + NADH + L 2 Aminoadipate in the cytosol. L-aminoadipate-semialdehyde dehydrogenase (NADH) (EC 1.2.1.31), encoded by WP_073279638.1.
- Pyruvate + D-Lysine <=> D-Alanine + 6-Amino-2-oxohexanoate in the cytosol. D Lysinepyruvate aminotransferase, encoded by WP_005979441.1.
- H2O + NAD+ + 5-Oxopentanoate => 2 H+ + NADH + Glutarate in the cytosol. Glutarate-semialdehyde:NAD+ oxidoreductase (EC 1.2.1.20), encoded by WP_005977021.1 or WP_005978766.1 or WP_005979398.1.
- ATP + CoA + Glutarate => ADP + Phosphate + Glutaryl-CoA in the cytosol. Glutaryl-CoA synthetase (EC 6.2.1.6), encoded by WP_005978934.1.
- FAD + H+ + Glutaryl-CoA => Crotonoyl-CoA + CO2 + FADH2 in the cytosol. Glutaryl-CoA dehydrogenase (citosol) (EC 1.3.99.7), no gene assigned.
- L-Lysine <=> D-Lysine in the cytosol. Lysine racemase (EC 5.1.1.9), no gene assigned.
- H+ + 2 Oxoadipate + Lipoamide => CO2 + S-Glutaryldihydrolipoamide in the cytosol. 2 Oxoadipatelipoamde 2 oxidoreductase decarboxylating and acceptor succinylating (EC 1.2.4.2), encoded by WP_005978940.1.
- CoA + S-Glutaryldihydrolipoamide => Dihydrolipoamide + Glutaryl-CoA in the cytosol. Glutaryl CoAdihydrolipoamide S succinyltransferase (EC 2.3.1.61), encoded by WP_005978938.1.

Subsystem: Lysine metabolism